Coenzyme metabolism > chlorophyll metabolism > chlorophyll catabolism > chlorophyllase (CLH)
Brassica rapa, MapMan bin assignment (PLAZA 5.0)

Identifier: 7.13.2.1
Parent bin: Coenzyme metabolism > chlorophyll metabolism > chlorophyll catabolism

Genes assigned to this bin (3):
- BraA02t07845Z
- BraA06t24690Z
- BraA09t37665Z
